# Mismatch repair - Rivularia sp. PCC 7116
KEGG pathway riv03430
Organism: Rivularia sp. PCC 7116 (Prokaryotes > Bacteria > Cyanobacteriota > Rivularia)
Projected from a reference pathway through KEGG orthologs, so not all of it need apply to this organism.
Class: Genetic Information Processing > Replication and repair

Genes
* Riv7116_4425: DNA mismatch repair protein MutS [K03555]
* Riv7116_0117: MutS2 family protein [K07456]
* Riv7116_2569: DNA mismatch repair enzyme (predicted ATPase) [K03572]
* Riv7116_2825: ATP-dependent DNA helicase PcrA [K03657; EC 5.6.2.4]
* Riv7116_6806: DNA/RNA helicase, superfamily I [K03657; EC 5.6.2.4]
* Riv7116_6104: Exodeoxyribonuclease VII large subunit [K03601; EC 3.1.11.6]
* Riv7116_6103: exonuclease VII small subunit [K03602; EC 3.1.11.6]
* Riv7116_1092: putative exonuclease, RecJ [K07462; EC 3.1.-.-]
* Riv7116_6815: single-stranded-DNA-specific exonuclease RecJ [K07462; EC 3.1.-.-]
* Riv7116_1581: single stranded DNA-binding protein [K03111]
* Riv7116_3411: DNA-directed DNA polymerase III PolC [K02337; EC 2.7.7.7]
* Riv7116_6385: hypothetical protein [K02337; EC 2.7.7.7]
* Riv7116_0002: DNA polymerase III, beta subunit [K02338; EC 2.7.7.7]
* Riv7116_3766: DNA polymerase III, subunit gamma/tau [K02343; EC 2.7.7.7]
* Riv7116_3478: DNA polymerase III, delta subunit [K02340; EC 2.7.7.7]
* Riv7116_0326: DNA polymerase III, gamma/tau subunit [K02341; EC 2.7.7.7]
* Riv7116_3332: DNA polymerase III epsilon subunit-like 3'-5' exonuclease [K02342; EC 2.7.7.7]
* Riv7116_3268: DNA ligase, NAD-dependent [K01972; EC 6.5.1.2]
* Riv7116_4672: DNA adenine methylase Dam [K06223; EC 2.1.1.72]
